Malonyl-CoA biosynthesis in Larkinella punicea

Class: Lipid metabolism. Proteins placed by automatic annotation (unreviewed entries).

Sub-pathway: malonyl-CoA from acetyl-CoA
Step 1 of 1: biotin carboxylase (EC 6.3.4.14). Genes: accC (DUE52_18395, A0A368JLU3)
  N(6)-biotinyl-L-lysyl-[protein] + hydrogencarbonate + ATP = N(6)-carboxybiotinyl-L-lysyl-[protein] + ADP + phosphate + H(+) [RHEA:13501]
Step 1 of 1: acetyl-CoA carboxytransferase (EC 2.1.3.15). Genes: accD (DUE52_18355, A0A368JK51), accA (DUE52_04015, A0A368JSX3)
  N(6)-carboxybiotinyl-L-lysyl-[protein] + acetyl-CoA = N(6)-biotinyl-L-lysyl-[protein] + malonyl-CoA [RHEA:54728]
